Coenzyme A biosynthesis in Brevibacterium rongguiense

Class: Cofactor biosynthesis. Proteins placed by automatic annotation (unreviewed entries).

Sub-pathway: CoA from (R)-pantothenate
Step 1 of 5: pantothenate kinase (EC 2.7.1.33). Genes: coaA (GSY69_10055, A0A6N9H987)
  (R)-pantothenate + ATP = (R)-4'-phosphopantothenate + ADP + H(+) [RHEA:16373]
Step 3 of 5: phosphopantothenoylcysteine decarboxylase (EC 4.1.1.36); phosphopantothenate--cysteine ligase (CTP) (EC 6.3.2.5). Genes: coaBC (GSY69_08865, A0A6N9H994)
  N-[(R)-4-phosphopantothenoyl]-L-cysteine + H(+) = (R)-4'-phosphopantetheine + CO2 [RHEA:16793]
  (R)-4'-phosphopantothenate + L-cysteine + CTP = N-[(R)-4-phosphopantothenoyl]-L-cysteine + CMP + diphosphate + H(+) [RHEA:19397]
Step 4 of 5: pantetheine-phosphate adenylyltransferase (EC 2.7.7.3). Genes: coaD (GSY69_01250, A0A6N9H3Z5)
  (R)-4'-phosphopantetheine + ATP + H(+) = 3'-dephospho-CoA + diphosphate [RHEA:19801]
Step 5 of 5: dephospho-CoA kinase (EC 2.7.1.24). Genes: coaE (GSY69_04165, A0A6N9H548)
  3'-dephospho-CoA + ATP = ADP + CoA + H(+) [RHEA:18245]
